One subsystem of AGORA2 Slackia piriformis YIT 12062, a genome-scale metabolic model of Slackia piriformis YIT 12062, version 2.01: 22 reactions and 16 genes.

- meso-2,6-Diaminoheptanedioate + H2O + NADP+ <-> H+ + L-2-Amino-6-oxopimelate + NADPH + Ammonium in the cytosol. Meso-diaminopimelate D-dehydrogenase (EC 1.4.1.16), encoded by 742818.3.1682.peg.
- 2-Amino-4-hydroxy-6-hydroxymethyl-7,8-dihydropteridine + 4-Aminobenzoate -> Dihydropteroate + H2O in the cytosol. dihydropteroate synthase (EC 2.5.1.15), encoded by g.27488.CDS.1048.
- ATP + Dihydropteroate + L-glutamate -> ADP + 7,8-Dihydrofolate + H+ + phosphate in the cytosol. dihydrofolate synthase (EC 6.3.2.12), encoded by 742818.3.1262_11_19.peg.
- 4-Aminobenzoate + 6-hydroxymethyl-dihydropterin pyrophosphate -> Dihydropteroate + Diphosphate in the cytosol. dihydropteroate synthase (EC 2.5.1.15), encoded by 742818.3.peg.1596.
- 2-Amino-4-hydroxy-6-hydroxymethyl-7,8-dihydropteridine diphosphate + 4-Aminobenzoate -> Dihydropteroate + Diphosphate in the cytosol. dihydropteroate synthase (EC 2.5.1.15), encoded by 742818.3.1596.peg.
- Folate + H+ + 2 NADPH -> 2 NADP+ + 5,6,7,8-Tetrahydrofolate in the cytosol. tetrahydrofolate NADP oxidoreductase, reversed (EC 1.5.1.3), no gene assigned.
- ATP + 4 L-glutamate + 5,6,7,8-Tetrahydrofolate -> pentaglutamyl folate (THF) + ADP + 3 H2O + H+ + phosphate in the cytosol. Folylpolyglutamate Synthetase (EC 6.3.2.17), encoded by 742818.3.peg.1262.
- ATP + L-glutamate + 5,6,7,8-Tetrahydrofolate -> ADP + H+ + phosphate + Tetrahydrofolyl-[Glu](2) in the cytosol. TetrahydrofolateL-glutamate gamma-ligase (ADP-forming) (EC 6.3.2.17), encoded by 742818.3.1262_11_19.peg.
- ATP + Formate + 5,6,7,8-Tetrahydrofolate -> 10-Formyltetrahydrofolate + ADP + phosphate in the cytosol. Formate-Tetrahydrofolate Ligase (EC 6.3.2.17), encoded by g.27488.CDS.1086.
- 10-Formyltetrahydrofolate + ATP + 4 L-glutamate -> 10-formyltetrahydrofolate-[Glu](5) + ADP + 3 H2O + H+ + phosphate in the cytosol. Folylpolyglutamate Synthetase (10Fthf) (EC 6.3.2.17), encoded by g.27488.CDS.1268 and g.27488.CDS.1268.
- H2O + 5,10-Methenyltetrahydrofolate <-> 10-Formyltetrahydrofolate + H+ in the cytosol. Methenyltetrahydrofolate Cyclohydrolase (EC 3.5.4.9), encoded by g.27488.CDS.1086 or (g.27488.CDS.1207 and g.27488.CDS.1207).
- 5-Formiminotetrahydrofolate + L-glutamate <-> N-Formimidoyl-L-glutamate + H+ + 5,6,7,8-Tetrahydrofolate in the cytosol. Glutamate formiminotransferase (EC 2.1.2.5) @ Glutamate formyltransferase, encoded by g.27488.CDS.906.
- Glycine + NAD+ + 5,6,7,8-Tetrahydrofolate -> CO2 + 5,10-Methylenetetrahydrofolate + NADH + Ammonium in the cytosol. Glycine Cleavage System (EC 2.1.2.10), encoded by g.27488.CDS.919.
- 5-Methyltetrahydrofolate + NADP+ <-> 2 H+ + 5,10-Methylenetetrahydrofolate + NADPH in the cytosol. methylenetetrahydrofolate reductase NADPH2 (EC 1.5.1.20), encoded by g.27488.CDS.397.
- 5,10-Methylenetetrahydrofolate + NADP+ <-> 5,10-Methenyltetrahydrofolate + NADPH in the cytosol. Methylenetetrahydrofolate Dehydrogenase (NADP) (EC 1.5.1.5), encoded by g.27488.CDS.1207 and g.27488.CDS.1207.
- 5-formyltetrahydrofolate(2-) + H+ <-> H2O + 5,10-Methenyltetrahydrofolate in the cytosol. aminomethyltransferase, encoded by g.27488.CDS.919.
- 5-Formiminotetrahydrofolate + 2 H+ <-> 5,10-Methenyltetrahydrofolate + Ammonium in the cytosol. Formiminotetrahydrofolate Cyclodeaminase (Ec 4.3.1.4) (EC 3.2.1.18), encoded by g.27488.CDS.1063.
- 5-formyltetrahydrofolate(2-) + ATP -> ADP + 5,10-Methenyltetrahydrofolate + phosphate in the cytosol. 5-Formethyltetrahydrofolate Cyclo-Ligase (EC 6.3.3.2), encoded by g.27488.CDS.1115.
- GTP + H2O -> Formamidopyrimidine nucleoside triphosphate in the cytosol. GTP 7, 8-8, 9-Dihydrolase (EC 3.5.4.16), encoded by g.27488.CDS.1189 or g.27488.CDS.13.
- Formamidopyrimidine nucleoside triphosphate + H2O -> 2,5-Diaminopyrimidine nucleoside triphosphate + Formate + H+ in the cytosol. Formamidopyrimidine Nucleoside Triphosphate 7, 8-8, 9-Dihydrolase (EC 3.5.4.16), encoded by g.27488.CDS.1189 or g.27488.CDS.13.
- 2,5-Diaminopyrimidine nucleoside triphosphate -> 2,5-Diamino-6-(5-triphosphoryl-3,4-trihydroxy-2-oxopentyl)- amino-4-oxopyrimidine in the cytosol. GTP 7, 8-8, 9-Dihydrolase (EC 3.5.4.16), encoded by g.27488.CDS.1189 or g.27488.CDS.13.
- 7,8-dihydroneopterin 3-triphosphate(4-) + H2O -> 2,5-Diamino-6-(5-triphosphoryl-3,4-trihydroxy-2-oxopentyl)- amino-4-oxopyrimidine in the cytosol. 2-Amino-4-Hydroxy-6- (Erythro-1, 2, 3-Trihydroxypropyl) Dihydropteridine Triphosphate 7, 8-8, 9-Dihydrolase (EC 3.5.4.16), encoded by g.27488.CDS.1189 or g.27488.CDS.13.

Genes: 742818.3.1682.peg, 742818.3.1262_11_19.peg, g.27488.CDS.1048, 742818.3.peg.1596, 742818.3.1596.peg, g.27488.CDS.919, g.27488.CDS.1063, 742818.3.peg.1262, g.27488.CDS.1268, g.27488.CDS.1115, g.27488.CDS.1086, g.27488.CDS.906, g.27488.CDS.397, g.27488.CDS.1207, g.27488.CDS.1189, g.27488.CDS.13

Subsystem: Folate metabolism